# Protein biosynthesis > ribosome biogenesis > rRNA biosynthesis > post-transcriptional rRNA modification > pseudouridylation > H/ACA small nucleolar ribonucleoprotein (snoRNP) rRNA pseudouridylation complex > core component Gar1

Organism: Physcomitrium patens
Source: MapMan bin assignment (PLAZA 5.0)

Genes assigned to this bin (2):
- LOC112277211 (H/ACA ribonucleoprotein complex subunit 1-like protein 2)
- LOC112282177 (H/ACA ribonucleoprotein complex subunit 1-like protein 2)

Identifier: 17.1.1.2.2.1.2
Parent bin: Protein biosynthesis > ribosome biogenesis > rRNA biosynthesis > post-transcriptional rRNA modification > pseudouridylation > H/ACA small nucleolar ribonucleoprotein (snoRNP) rRNA pseudouridylation complex
